Organism: Oryza sativa ssp. japonica
Source: MapMan bin assignment (PLAZA 5.0)

Genes assigned to this bin (1):
- LOC4325442 (guanine nucleotide-binding protein-like NSN1)

MapMan bin: Protein biosynthesis > ribosome biogenesis > large ribosomal subunit (LSU) > LSU processome > pre-60S ribosomal subunit nuclear assembly > regulatory GTPase (NUG1/NSN1)
Identifier: 17.1.2.2.1.9
Parent bin: Protein biosynthesis > ribosome biogenesis > large ribosomal subunit (LSU) > LSU processome > pre-60S ribosomal subunit nuclear assembly
